Organism: Fibrisoma montanum. Proteins placed by automatic annotation (unreviewed entries).

Sub-pathway: protein N(6)-(lipoyl)lysine from octanoyl-[acyl-carrier-protein]
Step 1 of 2: lipoyl(octanoyl) transferase (EC 2.3.1.181). Genes: lipB (DYU11_14590, A0A418M846)
  octanoyl-[ACP] + L-lysyl-[protein] = N(6)-octanoyl-L-lysyl-[protein] + holo-[ACP] + H(+) [RHEA:17665]
Step 2 of 2: lipoyl synthase (EC 2.8.1.8). Genes: lipA (DYU11_26075, A0A418M0E7)
  [[Fe-S] cluster scaffold protein carrying a second [4Fe-4S](2+) cluster] + N(6)-octanoyl-L-lysyl-[protein] + 2 oxidized [2Fe-2S]-[ferredoxin] + 2 S-adenosyl-L-methionine + 4 H(+) = [[Fe-S] cluster scaffold protein] + N(6)-[(R)-dihydrolipoyl]-L-lysyl-[protein] + 4 Fe(3+) + 2 hydrogen sulfide + 2 5'-deoxyadenosine + 2 L-methionine + 2 reduced [2Fe-2S]-[ferredoxin] [RHEA:16585]

Pathway: protein lipoylation via endogenous pathway (protein modification) in Fibrisoma montanum.
